AGORA2 Paeniclostridium sordellii W2975: Nucleotide salvage pathway
Organism: Paeniclostridium sordellii W2975
4 reactions and 5 genes.
Reactions are grouped by the subsystem they have in other AGORA2 strains.

- Adenine + 5-Phospho-alpha-D-ribose 1-diphosphate => AMP + Diphosphate in the cytoplasm. Adenine Phosphoribosyltransferase (EC 2.4.2.7, 2.4.2.8), encoded by Paeniclostridium_sordellii_W2975__.RAST.CDS.2921.
- Guanine + 5-Phospho-alpha-D-ribose 1-diphosphate => GMP + Diphosphate in the cytoplasm. Guanine Phosphoribosyltransferase (EC 2.4.2.22, 2.4.2.7, 2.4.2.8), encoded by Paeniclostridium_sordellii_W2975__.RAST.CDS.2824 or Paeniclostridium_sordellii_W2975__.RAST.CDS.2072.
- Hypoxanthine + 5-Phospho-alpha-D-ribose 1-diphosphate => IMP + Diphosphate in the cytoplasm. Hypoxanthine Phosphoribosyltransferase (Hypoxanthine) (EC 2.4.2.8), encoded by Paeniclostridium_sordellii_W2975__.RAST.CDS.2072 or Paeniclostridium_sordellii_W2975__.RAST.CDS.2824.
- 5-Phospho-alpha-D-ribose 1-diphosphate + uracil => Diphosphate + UMP in the cytoplasm. uracil phosphoribosyltransferase (EC 2.4.2.9), encoded by Paeniclostridium_sordellii_W2975__.RAST.CDS.1998 and (Paeniclostridium_sordellii_W2975__.RAST.CDS.1998 or Paeniclostridium_sordellii_W2975__.RAST.CDS.3368).